Glycine biosynthesis in Aequorivita sublithincola DSM 14238

Class: Amino-acid biosynthesis. Proteins placed by automatic annotation (unreviewed entries).

Sub-pathway: glycine from L-serine
Step 1 of 1: glycine hydroxymethyltransferase (EC 2.1.2.1). Genes: glyA (Aeqsu_2459, I3YY49)
  (6R)-5,10-methylene-5,6,7,8-tetrahydrofolate + glycine + H2O = (6S)-5,6,7,8-tetrahydrofolate + L-serine [RHEA:15481]
